Organism: Trifolium pratense
Source: MapMan bin assignment (PLAZA 5.0)

Genes assigned to this bin (4):
TPR.G37576, TPR.G34547, TPR.G4664, TPR.G23561

MapMan bin: RNA biosynthesis > transcriptional regulation > transcription factor (E2F)
Identifier: 15.5.10
Parent bin: RNA biosynthesis > transcriptional regulation
